Lanosterol biosynthesis in Glycyrrhiza glabra

Class: Terpene metabolism. Proteins placed by automatic annotation (unreviewed entries).

Sub-pathway: lanosterol from farnesyl diphosphate
Step 1 of 3: squalene synthase (EC 2.5.1.21). Genes: A0A142K3G9
  2 (2E,6E)-farnesyl diphosphate + NADPH + H(+) = squalene + 2 diphosphate + NADP(+) [RHEA:32295]
  2 (2E,6E)-farnesyl diphosphate + NADH + H(+) = squalene + 2 diphosphate + NAD(+) [RHEA:32299]
Step 1 of 3: squalene synthase (EC 2.5.1.21). Genes: Q42760, Q42761
  2 (2E,6E)-farnesyl diphosphate + NADH + H(+) = squalene + 2 diphosphate + NAD(+) [RHEA:32299]
  2 (2E,6E)-farnesyl diphosphate + NADPH + H(+) = squalene + 2 diphosphate + NADP(+) [RHEA:32295]
Step 2 of 3: squalene monooxygenase (EC 1.14.14.17). Genes: A0A3R5W3F5, SQE2 (A0A7T7FQS2), SQE3 (A0A7T7FQS3), SQE4 (A0A7T7JPF8), SQE5 (A0A7T7JPH1), SQE6 (A0A7T7JPH7)
  squalene + reduced [NADPH--hemoprotein reductase] + O2 = (S)-2,3-epoxysqualene + oxidized [NADPH--hemoprotein reductase] + H2O + H(+) [RHEA:25282]
